L-valine degradation in Euroglyphus maynei

Class: Amino-acid degradation. Proteins placed by automatic annotation (unreviewed entries).

Member: 3-hydroxyisobutyrate dehydrogenase (EC 1.1.1.31). Genes: BLA29_007340 (A0A1Y3AS11)
  3-hydroxy-2-methylpropanoate + NAD(+) = 2-methyl-3-oxopropanoate + NADH + H(+) [RHEA:17681]
Member: 3-hydroxyisobutyryl-CoA hydrolase (EC 3.1.2.4). Genes: BLA29_015168 (A0A1Y3BGK6), BLA29_009445 (A0A1Y3BMW2)
  3-hydroxy-2-methylpropanoyl-CoA + H2O = 3-hydroxy-2-methylpropanoate + CoA + H(+) [RHEA:20888]
